Pathway: Drug metabolism - other enzymes - Danio aesculapii (panther danio)
KEGG pathway daes00983
Organism: Danio aesculapii (panther danio) (Eukaryotes > Animals > Fishes > Cypriniformes)
The steps and any description are KEGG's general ones. This genome's genes are matched to them by orthology.
Only part of this genome's gene assignments is listed here.
Class: Metabolism > Xenobiotics biodegradation and metabolism

## Reactions
  5'-Deoxy-5-fluorocytidine => Doxifluridine (JP19/INN). 5'-Deoxy-5-fluorocytidine + H2O <=> 5'-Deoxy-5-fluorouridine + Ammonia (R08221, EC 3.5.4.5). Catalysed by cytidine deaminase: cdaa (130217305), zgc:103586 (130232785), cdab (130236910).
  Doxifluridine (JP19/INN) => Fluorouracil (JP19/USP/INN). 5'-Deoxy-5-fluorouridine + Orthophosphate <=> 5-FU + 5-Deoxyribose-1-phosphate (R08222, EC 2.4.2.4). Catalysed by thymidine phosphorylase: tymp (130223216).
  Fluorouracil (JP19/USP/INN) => 5,6-Dihydro-5-fluorouracil. 5-FU + NADPH + H+ <=> 5,6-Dihydro-5-fluorouracil + NADP+ (R08226, EC 1.3.1.2). Catalysed by dihydropyrimidine dehydrogenase (NADP+): dpyda.1 (130218714), dpydb (130242090).
  alpha-Fluoro-beta-ureidopropionic acid => alpha-Fluoro-beta-alanine. alpha-Fluoro-beta-ureidopropionic acid + H2O <=> alpha-Fluoro-beta-alanine + CO2 + Ammonia (R08228, EC 3.5.1.6). Catalysed by beta-ureidopropionase: upb1 (130233410).
  Fluorouracil (JP19/USP/INN) <=> 5-Fluorouridine. 5-FU + alpha-D-Ribose 1-phosphate <=> 5-Fluorouridine + Orthophosphate (R08229, EC 2.4.2.3). Catalysed by uridine phosphorylase: upp2 (130234678), upp1 (130243361).
  5-Fluorouridine => 5-Fluorouridine monophosphate. 5-Fluorouridine + ATP <=> 5-Fluorouridine monophosphate + ADP (R08232, EC 2.7.1.48). Catalysed by uridine kinase: uck1 (130214473), uckl1b (130217651), uck2a (130233606), uckl1a (130234069), uck2b (130240836), si:ch211-243j20.2 (130247689).
  5-Fluorouridine monophosphate => 5-Fluorouridine diphosphate. ATP + 5-Fluorouridine monophosphate <=> ADP + 5-Fluorouridine diphosphate (R11891, EC 2.7.4.14). Catalysed by UMP-CMP kinase: cmpk1 (130240114).
  5-Fluorouridine diphosphate => 5-Fluorodeoxyuridine diphosphate. 5-Fluorodeoxyuridine diphosphate + Thioredoxin disulfide + H2O <=> 5-Fluorouridine diphosphate + Thioredoxin (R11893, EC 1.17.4.1). Catalysed by ribonucleoside-diphosphate reductase subunit M1: rrm1 (130214722); ribonucleoside-diphosphate reductase subunit M2: 130213538, rrm2b (130246660).
  5-Fluorodeoxyuridine diphosphate => 5-Fluorodeoxyuridine triphosphate. ATP + 5-Fluorodeoxyuridine diphosphate <=> ADP + 5-Fluorodeoxyuridine triphosphate (R11895, EC 2.7.4.6). Catalysed by nucleoside-diphosphate kinase: nme3 (130218207), nme4 (130220914), nme7 (130230733), nme2a (130238376), nme2b.2 (130246211), nme2b.1 (130246212), nme6 (130247942).
  5-Fluorodeoxyuridine monophosphate => 5-Fluorodeoxyuridine diphosphate. ATP + 5-Fluorodeoxyuridine monophosphate <=> ADP + 5-Fluorodeoxyuridine diphosphate (R11892, EC 2.7.4.14). Catalysed by UMP-CMP kinase: cmpk1.
  5-Fluorouridine diphosphate => 5-Fluorouridine triphosphate. ATP + 5-Fluorouridine diphosphate <=> ADP + 5-Fluorouridine triphosphate (R11894, EC 2.7.4.6). Catalysed by nucleoside-diphosphate kinase: nme3, nme4, nme7, nme2a, nme2b.2, nme2b.1, nme6.
  Fluorouracil (JP19/USP/INN) <=> Floxuridine (USP/INN). 5-FU + 2-Deoxy-D-ribose 1-phosphate <=> 5-Fluorodeoxyuridine + Orthophosphate (R08230, EC 2.4.2.4). Catalysed by thymidine phosphorylase: tymp.
  Floxuridine (USP/INN) => 5-Fluorodeoxyuridine monophosphate. 5-Fluorodeoxyuridine + ATP <=> 5-Fluorodeoxyuridine monophosphate + ADP (R08233, EC 2.7.1.21). Catalysed by thymidine kinase: tk2 (130232212), tk1 (130236986).
  Mercaptopurine (INN) => 6-Thiourate. 6-Mercaptopurine + 2 H2O + 2 Oxygen <=> 6-Thiourate + 2 Hydrogen peroxide (R08235, EC 1.17.3.2). Catalysed by xanthine dehydrogenase/oxidase: xdh (130244236).
  Mercaptopurine (INN) => 6-Methylmercaptopurine. 6-Mercaptopurine + S-Adenosyl-L-methionine <=> 6-Methylmercaptopurine + S-Adenosyl-L-homocysteine (R08236, EC 2.1.1.67). Catalysed by thiopurine S-methyltransferase: tpmt.1 (130246497).
  6-Methylmercaptopurine => 6-Methylthiopurine 5'-monophosphate ribonucleotide. 6-Methylmercaptopurine + 5-Phospho-alpha-D-ribose 1-diphosphate <=> 6-Methylthiopurine 5'-monophosphate ribonucleotide + Diphosphate (R08238, EC 2.4.2.8). Catalysed by hypoxanthine phosphoribosyltransferase: hprt1l (130219686), hprt1 (130240437).
  Mercaptopurine (INN) => 6-Thioinosine-5'-monophosphate. 6-Mercaptopurine + 5-Phospho-alpha-D-ribose 1-diphosphate <=> 6-Thioinosine-5'-monophosphate + Diphosphate (R08237, EC 2.4.2.8). Catalysed by hypoxanthine phosphoribosyltransferase: hprt1l, hprt1.
  6-Thioinosine-5'-monophosphate => 6-Methylthiopurine 5'-monophosphate ribonucleotide. 6-Thioinosine-5'-monophosphate + S-Adenosyl-L-methionine <=> 6-Methylthiopurine 5'-monophosphate ribonucleotide + S-Adenosyl-L-homocysteine (R08239, EC 2.1.1.67). Catalysed by thiopurine S-methyltransferase: tpmt.1.
  6-Thioxanthine 5'-monophosphate => 6-Thioguanosine monophosphate. 6-Thioxanthine 5'-monophosphate + ATP + L-Glutamine + H2O <=> 6-Thioguanosine monophosphate + AMP + Diphosphate + L-Glutamate (R08244, EC 6.3.5.2). Catalysed by GMP synthase (glutamine-hydrolysing): gmps (130245526).
  6-Thioguanosine monophosphate => 6-Methylthioguanosine monophosphate. 6-Thioguanosine monophosphate + S-Adenosyl-L-methionine <=> 6-Methylthioguanosine monophosphate + S-Adenosyl-L-homocysteine (R08246, EC 2.1.1.67). Catalysed by thiopurine S-methyltransferase: tpmt.1.
  Tioguanine (INN) => 6-Thioguanosine monophosphate. Thioguanine + 5-Phospho-alpha-D-ribose 1-diphosphate <=> 6-Thioguanosine monophosphate + Diphosphate (R08245, EC 2.4.2.8). Catalysed by hypoxanthine phosphoribosyltransferase: hprt1l, hprt1.
  Hepatotoxins => R-S-Glutathione. Hepatotoxins + Glutathione <=> R-S-Glutathione (R11905, EC 2.5.1.18). Catalysed by glutathione S-transferase P: 130240221, gstp1.2 (130241009).
  SN38 glucuronide => SN-38. SN38 glucuronide + H2O <=> SN-38 + D-Glucuronate (R08260, EC 3.2.1.31). Catalysed by beta-glucuronidase: gusb (130228785).
